One subsystem of EMBL GEMs Polaribacter irgensii 23 P, a genome-scale metabolic model of Polaribacter irgensii 23 P: 4 reactions and 3 genes.
The model file names no subsystems; reactions are grouped by the subsystem or pathway that their identifiers have in BiGG, VMH, KEGG or MetaCyc, so a group may be only a fragment of its pathway.

1. Acetate kinase, EC 2.7.2.15
   Acetate + ATP <=> Acetyl phosphate + ADP  (cytosol)
   Genes: WP_004568673.1

2. Phosphotransacetylase, EC 2.3.1.8
   Acetyl-CoA + Phosphate <=> Acetyl phosphate + CoA  (cytosol)
   Genes: WP_004568672.1

3. Acetyl-CoA synthetase, EC 6.2.1.1
   Acetate + ATP + CoA => Acetyl-CoA + AMP + Diphosphate  (cytosol)
   Genes: WP_004571130.1

4. Aldose reductase (acetol)
   Acetol + H+ + NADPH => (S)-Propane-1,2-diol + NADP+  (cytosol)

Genes: WP_004568673.1, WP_004571130.1, WP_004568672.1

Subsystem: Pyruvate metabolism